MapMan bin: Lipid metabolism > fatty acid biosynthesis > acetyl-CoA generation > plastidial pyruvate dehydrogenase complex > E1 pyruvate dehydrogenase subcomplex > subunit beta
Species: Oropetium thomaeum
Database: MapMan bin assignment (PLAZA 5.0)
Identifier: 5.1.2.2.1.2
Parent bin: Lipid metabolism > fatty acid biosynthesis > acetyl-CoA generation > plastidial pyruvate dehydrogenase complex > E1 pyruvate dehydrogenase subcomplex

Genes assigned to this bin (2):
- Ot_Chr10_g18258
- Ot_Chr4_g08353
